# Photosynthesis > photophosphorylation > photosystem II > repair and reassembly cycle > assembly factor (HHL1)

Organism: Salvia bowleyana
Source: MapMan bin assignment (PLAZA 5.0)

Genes assigned to this bin (1):
- SalBow2G0118

Identifier: 1.1.1.4.6
Parent bin: Photosynthesis > photophosphorylation > photosystem II > repair and reassembly cycle
